Organism: Amphritea opalescens. Proteins placed by automatic annotation (unreviewed entries).

Sub-pathway: phenylpyruvate from prephenate
Step 1 of 1: prephenate dehydratase (EC 4.2.1.51). Genes: EH243_11595 (A0A430KQ39)
  prephenate + H(+) = 3-phenylpyruvate + CO2 + H2O [RHEA:21648]
Step 1 of 1: prephenate dehydratase (EC 4.2.1.51); chorismate mutase (EC 5.4.99.5). Genes: pheA (EH243_13855, A0A430KNV4)
  prephenate + H(+) = 3-phenylpyruvate + CO2 + H2O [RHEA:21648]
  chorismate = prephenate [RHEA:13897]

Pathway: L-phenylalanine biosynthesis (amino-acid biosynthesis) in Amphritea opalescens.
